KBase model GCF_000017505.1: Exchange and demand reactions
Organism: Anaeromyxobacter sp. Fw109-5
95 reactions.

Boundary reactions, extracellular space, leaves the system: Gly-Gln; Menaquinone 8; Amylotriose; BET; Gly-Cys; D-Mannitol; Gly-Met; Maltohexaose; gly-asp-L; Vitamin B12; N-Acetyl-D-glucosamine; Fumarate; Gly-Phe; Ornithine; Glycerol-3-phosphate; Thiamin; Phenylpropanoate; Sorbitol; Hg2+; Sucrose; Maltose; Nitrite; 2-Demethylmenaquinol 8; Ala-His; Uracil; Ursin; Cys-Gly; H2S2O3; Menaquinol 8; Ala-Gln; L-Valine; Cd2+; Cbl; L-alanylglycine; Ala-Leu; L-Glutamate; GLUM; Pb; Arsenate; CO2; Succinate; Vitamin B12r; L-Arginine; Gly-Tyr; ala-L-asp-L; Gly-Leu; L-Lysine; ala-L-glu-L; Nitrate; gly-glu-L; met-L-ala-L; ocdca; Palmitate; L-Leucine; 4-Hydroxy-benzylalcohol; Arsenite; gly-pro-L; Myristic acid; PPi; TRHL; Cadaverine; L-Proline; Salicin; L-Isoleucine; Dulcose; D-Mannose; L-Lactate; HYXN; ala-L-Thr-L; gly-asn-L; Citrate; D-Fructose; 2-Demethylmenaquinone 8.

Boundary reactions, extracellular space, both ways: Fe2+; Ca2+; O2; H+; Sulfate; Cl-; Mn2+; fe3; Molybdate; K+; Co2+; Phosphate; Cu2+; Zn2+; Mg; D-Glucose; NH3; Na+; H2O.

Boundary reactions, cytosol, leaves the system: Biomass; glycogen(n-1); S-Adenosyl-4-methylthio-2-oxobutanoate.